EMBL GEMs Pacificimonas flava JLT2015: genome-scale metabolic model of Pacificimonas flava JLT2015
Built automatically with CarveMe from the RefSeq genome (Machado et al. 2018, PMID 30192979).

The model has 1506 reactions, 1104 metabolites and 652 genes. Metabolites by compartment: cytosol 798, periplasm 183, extracellular space 123.
The model file names no subsystems; reactions are grouped by the subsystem or pathway that their identifiers have in BiGG, VMH, KEGG or MetaCyc, so a group may be only a fragment of its pathway.

Subsystems (reactions, genes):
- Glycerophospholipid metabolism: 156, 18
- Exchange and demand reactions: 125, 0
- Cofactor and Prosthetic Group Biosynthesis: 121, 90
- Cell Envelope Biosynthesis: 116, 42
- Transport, Inner Membrane: 105, 26
- Transport, Outer Membrane Porin: 67, 2
- Nucleotide Salvage Pathway: 64, 33
- Alternate Carbon Metabolism: 60, 58
- Membrane Lipid Metabolism: 54, 27
- Transport: 35, 22
- Murein Recycling: 30, 17
- Transport, extracellular: 30, 12
- Inorganic Ion Transport and Metabolism: 29, 26
- Arginine and proline metabolism: 25, 22
- PHAs Metabolism: 24, 2
- Purine and Pyrimidine Biosynthesis: 21, 20
- Valine, leucine, and isoleucine metabolism: 20, 18
- Glycolysis / Gluconeogenesis: 20, 19
- Tyrosine, Tryptophan, and Phenylalanine Metabolism: 20, 22
- Oxidative Phosphorylation: 20, 24
- Lysine metabolism: 16, 9
- Methionine Metabolism: 16, 11
- Histidine metabolism: 15, 19
- Transport, Outer Membrane: 14, 4
- Cysteine Metabolism: 13, 21
- Reactions with no subsystem: 13, 9
- Threonine and Lysine Metabolism: 13, 16
- Murein Biosynthesis: 12, 8
- Folate Metabolism: 11, 7
- Membrane Metabolism: 11, 1
- Lipopolysaccharide Biosynthesis / Recycling: 11, 3
- Citric Acid Cycle: 9, 8
- Amino acids and related molecules: 9, 7
- Glycine and Serine Metabolism: 9, 11
- Pentose phosphate pathway: 9, 7
- Pyruvate metabolism: 8, 10
- Tyrosine metabolism: 7, 4
- Nitrogen metabolism: 7, 7
- Valine, leucine and isoleucine degradation: 7, 5
- Vitamins and Cofactor Biosynthesis: 6, 4
- Alanine and Aspartate Metabolism: 6, 7
- Fatty acid activation: 6, 6
- Anaplerotic Reactions: 6, 7
- 4 hydroxyphenylacetate catabolism: 5, 1
- Aromatic Compound degradation: 5, 3
- Carbohydrates and related molecules: 5, 3
- Glutamate metabolism: 5, 6
- NAD Metabolism: 5, 2
- Nucleotides and nucleic acids: 4, 4
- Amino Acid Metabolism: 4, 5
- Central Metabolism: 4, 6
- Glycine, serine, alanine, and threonine metabolism: 4, 3
- Methylglyoxal Metabolism: 4, 3
- Lipids: 3, 2
- Fatty Acid Degradation: 3, 7
- TCA cycle: 3, 2
- Polyprenyl Metabolism: 3, 2
- Fructose and mannose metabolism: 3, 1
- Nucleotide Metabolism: 2, 2
- Nucleotides: 2, 3
- Redox Metabolism: 2, 2
- Glycine, serine and threonine metabolism: 2, 4
- Alternate Carbon and Nitrogen source, Amines and Polyamines Metabolism: 2, 2
- Aromatic Compounds Degradation, B Ketoadipate pathway: 2, 1
- Aromatic Compounds Degradation, Toluene Pathway: 2, 1
- Other Amino Acid Metabolism: 2, 4
- Purine metabolism: 2, 0
- Pyrimidine metabolism: 2, 1
- Secondary transporters: 2, 1
- Folate biosynthesis: 2, 1
- Galactose metabolism: 2, 0
- Glyoxylate Metabolism: 2, 1
- Propanoate metabolism: 2, 1
- Membrane bioenergetics: 2, 1
- Biomass and maintenance functions: 2, 2
- Respiration: 2, 2
- Benzoate degradation: 1, 1
- Coenzymes and prosthetic groups: 1, 1
- Purine metabolism (De novo): 1, 2
- IMP Biosynthesis: 1, 2
- Stickland Reaction: 1, 1
- Glycerolipid metabolism: 1, 1
- beta-Alanine metabolism: 1, 0
- Tetrahydrobiopterin: 1, 0
- Fatty Acid Metabolism: 1, 0
- Methane metabolism: 1, 2
- Photosynthesis: 1, 0
- Respiratory chain: 1, 2
- Glycolysis: 1, 0
- One carbon pool by folate: 1, 0
- Butanoate metabolism: 1, 3
- Terpenoid backbone biosynthesis: 1, 1
- Starch and sucrose metabolism: 1, 1
- Inositol phosphate metabolism: 1, 2
- 1 2 Propanediol Catabolism: 1, 1
- Inositol Metabolism: 1, 1
- Other: 1, 0
- Nitrite metabolism: 1, 1
- Glutathione metabolism: 1, 1
- Homogentisate Pathway: 1, 1
- Vitamin B6 metabolism: 1, 2
- Pyridoxine Metabolism: 1, 1
- Glyoxylate and dicarboxylate metabolism: 1, 0
- Oxidoreduction of electron transfer metabolites: 1, 1
- SUCC transport: 1, 1
- SUC transport: 1, 0
- Sulfur metabolism: 1, 0
- Cofactor and Prosthetic Group Metabolism: 1, 2
- Thiamine metabolism: 1, 0
- Aminosugar metabolism: 1, 1

Biomass reaction Biomass reaction: 0.000215957 10-Formyltetrahydrofolate + 0.497466 L-Alanine + 0.000215957 S-Adenosyl-L-methionine + 0.286451 L-Arginine + 0.233442 L-Asparagine + 0.233442 L-Aspartate + 52.4155 ATP + 0.00504062 Calcium + 0.00504062 Chloride + 0.000557809 Coenzyme A + 9.68419e-05 Co2+ + 0.129292 CTP + 0.000686609 Cu2+ + 0.0886878 L-Cysteine + 0.0253397 DATP + 0.0261638 DCTP + 0.0261638 DGTP + 0.0253397 DTTP + 0.000215957 Flavin adenine dinucleotide oxidized + 0.00650293 Fe2+ + 0.00756142 Fe3+ + 0.254849 L-Glutamine + 0.254849 L-Glutamate + 0.59329 Glycine + 0.208303 GTP + 47.0666 H2O + 0.0917461 L-Histidine + 0.281354 L-Isoleucine + 0.189029 Potassium + 0.436303 L-Leucine + 0.332324 L-Lysine + 0.148832 L-Methionine + 0.00840103 Magnesium + 0.000215957 5,10-Methylenetetrahydrofolate + 0.000669178 Mn2+ + 9.68419e-05 Menaquinol 8 + 0.00177318 Nicotinamide adenine dinucleotide + 0.000432883 Nicotinamide adenine dinucleotide phosphate + 0.179414 L-Phenylalanine + 0.214074 L-Proline + 0.000215957 Pyridoxal 5'-phosphate + 0.000215957 Riboflavin + 0.208977 L-Serine + 0.004201 Sulfate + 0.000215957 5,6,7,8-Tetrahydrofolate + 0.000215957 Thiamine diphosphate + 0.245675 L-Threonine + 0.0550478 L-Tryptophan + 0.133541 L-Tyrosine + 0.0968419 Undecaprenyl-diphospho-N-acetylmuramoyl-(N-acetylglucosamine)-L-ala-D-glu-meso-2,6-diaminopimeloyl-D-ala-D-ala + 0.139553 UTP + 0.409798 L-Valine + 0.000330231 Zinc => 52.2462 ADP + 52.2462 H+ + 52.242 Phosphate + 0.749462 Diphosphate